Fatty acid biosynthesis in Limimaricola hongkongensis DSM 17492

Class: Lipid metabolism. Proteins placed by automatic annotation (unreviewed entries).

Member: enoyl-[acyl-carrier-protein] reductase (NADH) (EC 1.3.1.9). Genes: Lokhon_01021 (A0A017HDJ6), Lokhon_01262 (A0A017HE85)
  a 2,3-saturated acyl-[ACP] + NAD(+) = a (2E)-enoyl-[ACP] + NADH + H(+) [RHEA:10240]
Member: beta-ketoacyl-[acyl-carrier-protein] synthase III (EC 2.3.1.180). Genes: fabH (Lokhon_00293, A0A017HHU9)
  malonyl-[ACP] + acetyl-CoA + H(+) = 3-oxobutanoyl-[ACP] + CO2 + CoA [RHEA:12080]
Member: 3-hydroxyacyl-[acyl-carrier-protein] dehydratase (EC 4.2.1.59). Genes: Lokhon_01023 (A0A017HD42)
  a (3R)-hydroxyacyl-[ACP] = a (2E)-enoyl-[ACP] + H2O [RHEA:13097]
Member: 3-oxoacyl-[acyl-carrier-protein] reductase (EC 1.1.1.100). Genes: Lokhon_00365 (A0A017HJ45)
  a (3R)-hydroxyacyl-[ACP] + NADP(+) = a 3-oxoacyl-[ACP] + NADPH + H(+) [RHEA:17397]
Member: beta-ketoacyl-[acyl-carrier-protein] synthase I (EC 2.3.1.41); beta-ketoacyl-[acyl-carrier-protein] synthase II (EC 2.3.1.179). Genes: Lokhon_00362 (A0A017HHH2)
  a fatty acyl-[ACP] + malonyl-[ACP] + H(+) = a 3-oxoacyl-[ACP] + holo-[ACP] + CO2 [RHEA:22836]
  (9Z)-hexadecenoyl-[ACP] + malonyl-[ACP] + H(+) = 3-oxo-(11Z)-octadecenoyl-[ACP] + holo-[ACP] + CO2 [RHEA:55040]
Other members. Genes: Lokhon_03025 (A0A017HA47), acpP (Lokhon_00364, A0A017HI17)
